# Teichoic acid biosynthesis - Streptomyces vinaceus
KEGG pathway svn00552
Organism: Streptomyces vinaceus (Prokaryotes > Bacteria > Actinomycetota > Streptomyces)
Projected from a reference pathway through KEGG orthologs, so not all of it need apply to this organism.
Class: Metabolism > Glycan biosynthesis and metabolism

Teichoic acids (TAs) are a class of cell surface glycopolymers found in the cell wall of Gram-positive bacteria. They are anionic polymers consisting of glycerol phosphate (GroP) or ribitol phosphate (RboP) repeat units linked by phosphodiester bonds. There are two types of teichoic acids: wall teichoic acid (WTA), which is attached to peptidoglycan by a disaccharide linkage unit, and lipoteichoic acid (LTA), which is attached to the plasma membrane by the Glc-DAG anchor. The repat units of both WTA and LTA may further be modified by glycosyl residues and/or D-alanine esters, generating structural variations.

[Reactions]
* di-trans,poly-cis-Undecaprenyl diphosphate => di-trans,poly-cis-Undecaprenyl phosphate. di-trans,poly-cis-Undecaprenyl diphosphate + H2O <=> di-trans,poly-cis-Undecaprenyl phosphate + Orthophosphate (R05627, EC 3.6.1.27). Catalysed by undecaprenyl-diphosphatase: CP980_28250, CP980_33025; undecaprenyl-diphosphatase: CP980_18195.
* UDP-N-acetyl-D-glucosamine + di-trans,poly-cis-Undecaprenyl phosphate => N-Acetyl-alpha-D-glucosaminyl-diphospho-ditrans,octacis-undecaprenol. UDP-N-acetyl-D-glucosamine + di-trans,poly-cis-Undecaprenyl phosphate <=> N-Acetyl-alpha-D-glucosaminyl-diphospho-ditrans,octacis-undecaprenol + UMP (R12859, EC 2.7.8.33). Catalysed by UDP-GlcNAc:undecaprenyl-phosphate/decaprenyl-phosphate GlcNAc-1-phosphate transferase: CP980_10680.
* N-Acetyl-alpha-D-glucosaminyl-diphospho-ditrans,octacis-undecaprenol + UDP-N-acetyl-D-mannosamine => N-Acetyl-beta-D-mannosaminyl-(1->4)-N-acetyl-alpha-D-glucosaminyl-diphospho-ditrans,octacis-undecaprenol. UDP-N-acetyl-D-mannosamine + N-Acetyl-alpha-D-glucosaminyl-diphospho-ditrans,octacis-undecaprenol <=> N-Acetyl-beta-D-mannosaminyl-(1->4)-N-acetyl-alpha-D-glucosaminyl-diphospho-ditrans,octacis-undecaprenol + UDP (R06129, EC 2.4.1.187). Catalysed by N-acetylglucosaminyldiphosphoundecaprenol N-acetyl-beta-D-mannosaminyltransferase: CP980_31215.
* CDP-glycerol + 4-O-[(2R)-1-Glycerophospho]-N-acetyl-beta-D-mannosaminyl-(1->4)-N-acetyl-alpha-D-glucosaminyl-diphospho-ditrans,octacis-undecaprenol => PolyGroP-WTA. n CDP-glycerol + 4-O-[(2R)-1-Glycerophospho]-N-acetyl-beta-D-mannosaminyl-(1->4)-N-acetyl-alpha-D-glucosaminyl-diphospho-ditrans,octacis-undecaprenol <=> n CMP + PolyGroP-WTA (R12861, EC 2.7.8.12). Catalysed by CDP-glycerol glycerophosphotransferase: CP980_22310, CP980_30045.
* (GlcNAc)1 (Gro)2 (ManNAc)1 (Rib-ol)1 (*)1 (P)3 (PP-Und)1 + UDP-N-acetyl-D-glucosamine => beta-O-GlcNAcylated WTA. n UDP-N-acetyl-D-glucosamine + G13173 <=> n UDP + beta-O-GlcNAcylated WTA (R12872, EC 2.4.1.355). Catalysed by poly(ribitol-phosphate) beta-N-acetylglucosaminyltransferase: CP980_04260, CP980_07705.

[Compounds on the reference map, across all species]
UDP-N-acetyl-alpha-D-glucosamine; Choline; D-Alanine; CDP-choline; Phosphatidylglycerol; CDP-glycerol; Choline phosphate; 1,2-Diacyl-sn-glycerol; CDP-ribitol; di-trans,poly-cis-Undecaprenyl diphosphate; UDP-2-acetamido-4-dehydro-2,6-dideoxyglucose; di-trans,poly-cis-Undecaprenyl phosphate; N-Acetyl-beta-D-mannosaminyl-(1->4)-N-acetyl-alpha-D-glucosaminyl-diphospho-ditrans,octacis-undecaprenol; UDP-D-glucose; UDP-D-galactose; UDP-N-acetyl-D-glucosamine; UDP-N-acetyl-D-galactosamine; UDP-N-acetyl-D-mannosamine; beta-GlcNAc-P-undecaprenol; N-Acetyl-alpha-D-glucosaminyl-diphospho-ditrans,octacis-undecaprenol; 4-O-[(2R)-1-Glycerophospho]-N-acetyl-beta-D-mannosaminyl-(1->4)-N-acetyl-alpha-D-glucosaminyl-diphospho-ditrans,octacis-undecaprenol; PolyGroP-WTA; alpha-Glycosylated WTA; Und-PP-GlcNAc-ManNAc-GroP-RboP; PolyRboP-WTA; beta-Glycosylated WTA; (Ala)1 (Glc)1 (GlcNAc)1 (Gro)1 (ManNAc)1 (Rib-ol)2 (*)1 (P)3 (PP-Und)1; (GlcNAc)1 (Gro)2 (ManNAc)1 (P)2 (PP-Und)1; (GlcNAc)1 (Gro)2 (ManNAc)1 (Rib-ol)1 (*)1 (P)3 (PP-Und)1; alpha-O-GlcNAcylated WTA; (Ala)1 (GlcNAc)2 (Gro)2 (ManNAc)1 (Rib-ol)1 (*)1 (P)3 (PP-Und)1; beta-O-GlcNAcylated WTA; (Ala)1 (GlcNAc)2 (Gro)2 (ManNAc)1 (Rib-ol)1 (*)1 (P)3 (PP-Und)1; (GlcNAc)2 (Gro)2 (ManNAc)1 (Rib-ol)1 (*)1 (P)3 (PP-Und)1; (Ala)1 (GlcNAc)2 (Gro)2 (ManNAc)1 (Rib-ol)1 (*)1 (P)3 (PP-Und)1; (Ala)1 (Glc)1 (GlcNAc)1 (Gro)2 (ManNAc)1 (*)1 (P)2 (PP-Und)1; beta-Glc-DAG; Glc2-DAG; GroP-Glc2DAG; Polyglycerolphosphate lipoteichoic acid; (DAG)1 (Glc)2 (GlcNAc)1 (Gro)2 (*)1 (P)2; (Ala)1 (DAG)1 (Glc)2 (GlcNAc)1 (Gro)2 (*)1 (P)2; alpha-Glc-DAG; GalGlc-DAG; GroP-Gal-Glc-DAG; Polyglycerolphosphate lipoteichoic acid; Und-P-Gal; (DAG)1 (Gal)2 (Glc)1 (Gro)2 (*)1 (P)2; (Ala)1 (DAG)1 (Gal)2 (Glc)1 (Gro)2 (*)1 (P)2; UDP-AATGal; (FucNAc4N)1 (PP-Und)1; (FucNAc4N)1 (Glc)1 (PP-Und)1; (FucNAc4N)1 (Glc)1 (Rib-ol)1 (P)1 (PP-Und)1; (FucNAc4N)1 (GalNAc)1 (Glc)1 (Rib-ol)1 (P)1 (PP-Und)1; (FucNAc4N)1 (GalNAc)2 (Glc)1 (Rib-ol)1 (P)1 (PP-Und)1; (Cho)1 (FucNAc4N)1 (GalNAc)2 (Glc)1 (Rib-ol)1 (P)2 (PP-Und)1; (Cho)2 (FucNAc4N)1 (GalNAc)2 (Glc)1 (Rib-ol)1 (P)3 (PP-Und)1; (Cho)4 (FucNAc4N)2 (GalNAc)4 (Glc)2 (Rib-ol)2 (*)1 (P)6 (PP-Und)1; (Cho)4 (DAG)1 (FucNAc4N)2 (GalNAc)4 (Glc)3 (Rib-ol)2 (*)1 (P)6

[Related pathways]
* Glycerolipid metabolism; Terpenoid backbone biosynthesis
